mono-trans, poly-cis decaprenyl phosphate biosynthesis in Pleurocladia lacustris
Subsystem of phaeogem Pleurocladia lacustris, a genome-scale metabolic model of Pleurocladia lacustris. It holds 4 reactions and 33 genes.

- 3-methylbut-3-en-1-yl diphosphate ⇌ prenyl diphosphate in the cytosol. Isopentenyl-diphosphate delta3-delta2-isomerase, encoded by (P_lacustris_contig917_15618_1) or (P_lacustris_contig590_12404_1) or (P_lacustris_contig895_15417_1).
- prenyl diphosphate + 3-methylbut-3-en-1-yl diphosphate → geranyl diphosphate + diphosphate in the cytosol. Dimethylallyl-diphosphate:isopentenyl-diphosphate, encoded by (P_lacustris_contig350_9304_1) or (P_lacustris_contig1669_4241_1) or (P_lacustris_contig726_13880_1) or (P_lacustris_contig264_7912_1) or (P_lacustris_contig119_1432_1) or (P_lacustris_contig222_6601_1) or (P_lacustris_contig865_15142_1) or (P_lacustris_contig10_85_1 and P_lacustris_contig10_86_1) or (P_lacustris_contig135_2484_1) or (P_lacustris_contig313_8745_1) or (P_lacustris_contig901_15503_1) or (P_lacustris_contig10_85_1) or (P_lacustris_contig424_10340_1) or (P_lacustris_contig1306_2214_1) or (P_lacustris_contig385_9774_1) or (P_lacustris_contig399_9956_1) or (P_lacustris_contig20_5748_1) or (P_lacustris_contig23_6865_1) or (P_lacustris_contig10_86_1) or (P_lacustris_contig22_6510_1) or (P_lacustris_contig895_15417_1) or (P_lacustris_contig1652_4175_1) or (P_lacustris_contig109_744_1) or (P_lacustris_contig468_10905_1) or (P_lacustris_contig2195_6464_1) or (P_lacustris_contig18_4852_1) or (P_lacustris_contig1083_705_1) or (P_lacustris_contig609_12625_1) or (P_lacustris_contig1294_2113_1) or (P_lacustris_contig1034_375_1) or (P_lacustris_contig135_2485_1) or (P_lacustris_contig1247_1793_1).
- geranyl diphosphate + 3-methylbut-3-en-1-yl diphosphate → diphosphate + (2Z,6E)-farnesyl diphosphate in the cytosol. Z-farnesyl diphosphate synthase, encoded by P_lacustris_contig726_13880_1.
- (2Z,6E)-farnesyl diphosphate + 7 3-methylbut-3-en-1-yl diphosphate → mono-trans,octa-cis-decaprenyl diphosphate + 7 diphosphate in the cytosol. (2Z,6E)-farnesyl-diphosphate:isopentenyl-diphosphate farnesylcistransferase (adding 7 isopentenyl units), encoded by P_lacustris_contig726_13880_1.

Genes: P_lacustris_contig726_13880_1, P_lacustris_contig350_9304_1, P_lacustris_contig1669_4241_1, P_lacustris_contig264_7912_1, P_lacustris_contig119_1432_1, P_lacustris_contig222_6601_1, P_lacustris_contig865_15142_1, P_lacustris_contig10_85_1, P_lacustris_contig10_86_1, P_lacustris_contig135_2484_1, P_lacustris_contig313_8745_1, P_lacustris_contig901_15503_1, P_lacustris_contig424_10340_1, P_lacustris_contig1306_2214_1, P_lacustris_contig385_9774_1, P_lacustris_contig399_9956_1, P_lacustris_contig20_5748_1, P_lacustris_contig23_6865_1, P_lacustris_contig22_6510_1, P_lacustris_contig895_15417_1, P_lacustris_contig1652_4175_1, P_lacustris_contig109_744_1, P_lacustris_contig468_10905_1, P_lacustris_contig2195_6464_1, P_lacustris_contig18_4852_1, P_lacustris_contig1083_705_1, P_lacustris_contig609_12625_1, P_lacustris_contig1294_2113_1, P_lacustris_contig1034_375_1, P_lacustris_contig135_2485_1, P_lacustris_contig1247_1793_1, P_lacustris_contig917_15618_1, P_lacustris_contig590_12404_1